CTP biosynthesis via de novo pathway in Takifugu flavidus

Class: Pyrimidine metabolism. Proteins placed by automatic annotation (unreviewed entries).

Sub-pathway: CTP from UDP
Step 2 of 2: CTP synthase (glutamine hydrolyzing) (EC 6.3.4.2). Genes: D4764_0047540 (A0A5C6ME48), D4764_21G0003890 (A0A5C6NFQ2)
  UTP + L-glutamine + ATP + H2O = CTP + L-glutamate + ADP + phosphate + 2 H(+) [RHEA:26426]
